Organism: Confluentibacter flavum. Proteins placed by automatic annotation (unreviewed entries).

Member: molybdopterin molybdotransferase (EC 2.10.1.1). Genes: CSW08_03610 (A0A2N3HMR3)
  adenylyl-molybdopterin + molybdate = Mo-molybdopterin + AMP + H(+) [RHEA:35047]
Member: GTP 3',8-cyclase (EC 4.1.99.22). Genes: moaA (CSW08_03655, A0A2N3HN45)
  GTP + AH2 + S-adenosyl-L-methionine = (8S)-3',8-cyclo-7,8-dihydroguanosine 5'-triphosphate + 5'-deoxyadenosine + L-methionine + A + H(+) [RHEA:49576]
Other members. Genes: CSW08_03650 (A0A2N3HMV2)

Pathway: molybdopterin biosynthesis (cofactor biosynthesis) in Confluentibacter flavum.
